L-methionine biosynthesis via salvage pathway in Streptomyces pristinaespiralis ATCC 25486

Class: Amino-acid biosynthesis. Proteins placed by automatic annotation (unreviewed entries).

Sub-pathway: L-methionine from S-methyl-5-thio-alpha-D-ribose 1-phosphate
Step 1 of 6: S-methyl-5-thioribose-1-phosphate isomerase (EC 5.3.1.23). Genes: mtnA (SSDG_06760, D6X6D9)
  5-(methylsulfanyl)-alpha-D-ribose 1-phosphate = 5-(methylsulfanyl)-D-ribulose 1-phosphate [RHEA:19989]
